A KEGG organism pathway
Organism: Eptesicus fuscus (big brown bat) (Eukaryotes > Animals > Mammals > Chiroptera)
The steps and any description are KEGG's general ones. This genome's genes are matched to them by orthology.

Interactions and regulation (reference wiring, genes placed by orthology)
* Key: -> activation, -| inhibition, => induced expression, =| repressed expression, --- binding, -+- dissociation, ..> indirect effect, -/- lost interaction, ... state change.
* L-Glutamate -> GRM2/GRM3
* GRM2/GRM3 -> GNAI3/GNAI1/GNAI2
* GNAI3/GNAI1/GNAI2 -| ADCY5
* ADCY5 -> 3',5'-Cyclic AMP
* 3',5'-Cyclic AMP -> PRKACB/PRKACA
* Dopamine -> DRD1; DRD2
* DRD2 -> GNAI3/GNAI1/GNAI2
* DRD1 -> GNAS/103285922 [GNAS]
* GNAS/103285922 [GNAS] -> ADCY5
* Cocaine (USP) -| SLC6A3
* PRKACB/PRKACA -> CREB1 group (CREB1, ATF2, ATF4, CREB3, CREB3L1, CREB3L2, CREB3L3, CREB3L4, CREB5, ATF6B)
* CREB1 group => PDYN; BDNF
* GPSM1 -| GNAI3/GNAI1/GNAI2
* RGS9 -| GNAI3/GNAI1/GNAI2
* GRIN1 group (GRIN1, GRIN2A, GRIN2C, GRIN2D, GRIN3A, GRIN3B, 129149821 [GRIN2B]) --- DLG4
* CDK5R1 --- CDK5
* CDK5 -> DLG4; PPP1R1B (phosphorylation)
* PPP1R1B -| PRKACB/PRKACA
* the complex of JUN + FOSB => GRIA2; NFKB1/RELA; CDK5

Genes
* MAOB (103296426): amine oxidase [flavin-containing] B isoform X1 [K00274; EC 1.4.3.4]
* MAOA (103296427): amine oxidase [flavin-containing] A [K00274; EC 1.4.3.4]
* TH (103303267): tyrosine 3-monooxygenase [K00501; EC 1.14.16.2]
* DDC (103294197): aromatic-L-amino-acid decarboxylase [K01593; EC 4.1.1.28, 4.1.1.105]
* CDK5 (103301760): cyclin-dependent kinase 5 [K02090; EC 2.7.11.22]
* NFKB1 (103299786): nuclear factor NF-kappa-B p105 subunit [K02580]
* DRD1 (103291538): D(1A) dopamine receptor [K04144]
* DRD2 (103293788): D(2) dopamine receptor isoform X2 [K04145]
* PRKACB (103284158): cAMP-dependent protein kinase catalytic subunit beta [K04345; EC 2.7.11.11]
* PRKACA (103300989): cAMP-dependent protein kinase catalytic subunit alpha isoform X2 [K04345; EC 2.7.11.11]
* BDNF (103292699): brain-derived neurotrophic factor isoform X1 [K04355]
* ATF4 (103288848): cyclic AMP-dependent transcription factor ATF-4 [K04374]
* JUN (103284067): transcription factor Jun [K04448]
* ATF2 (103283488): cyclic AMP-dependent transcription factor ATF-2 [K04450]
* GRM2 (103300514): metabotropic glutamate receptor 2 [K04605]
* GRM3 (103293194): metabotropic glutamate receptor 3 [K04606]
* GNAI3 (103291154): guanine nucleotide-binding protein G(i) subunit alpha-3 [K04630]
* GNAI1 (103293295): guanine nucleotide-binding protein G(i) subunit alpha-1 isoform X1 [K04630]
* GNAI2 (103298642): guanine nucleotide-binding protein G(i) subunit alpha-2 [K04630]
* GNAS (103285782): guanine nucleotide-binding protein G(s) subunit alpha isoform X4 [K04632]
* 103285922: neuroendocrine secretory protein 55-like [K04632]
* RELA (103291087): transcription factor p65 isoform X1 [K04735]
* SLC6A3 (103305117): sodium-dependent dopamine transporter [K05036]
* GRIA2 (103288753): glutamate receptor 2 [K05198]
* GRIN1 (103295972): glutamate receptor ionotropic, NMDA 1 isoform X1 [K05208]
* GRIN2A (103286119): glutamate receptor ionotropic, NMDA 2A isoform X1 [K05209]
* 129149821: glutamate receptor ionotropic, NMDA 2B [K05210]
* GRIN2C (103298309): glutamate receptor ionotropic, NMDA 2C [K05211]
* GRIN2D (103297786): glutamate receptor ionotropic, NMDA 2D [K05212]
* GRIN3A (103286379): glutamate receptor ionotropic, NMDA 3A [K05213]
* GRIN3B (103294432): glutamate receptor ionotropic, NMDA 3B [K05214]
* CREB1 (103289363): cyclic AMP-responsive element-binding protein 1 isoform X1 [K05870]
* ADCY5 (103298761): adenylate cyclase type 5 [K08045; EC 4.6.1.1]
* SLC18A2 (103288590): synaptic vesicular amine transporter [K08155]
* SLC18A1 (103299499): chromaffin granule amine transporter isoform X1 [K08155]
* FOSB (103301383): protein FosB isoform X1 [K09029]
* CREB5 (103291632): cyclic AMP-responsive element-binding protein 5 [K09047]
* CREB3 (103286442): cyclic AMP-responsive element-binding protein 3 isoform X1 [K09048]
* CREB3L1 (103290849): cyclic AMP-responsive element-binding protein 3-like protein 1 [K09048]
* CREB3L2 (103294106): cyclic AMP-responsive element-binding protein 3-like protein 2 [K09048]
* CREB3L3 (103294228): cyclic AMP-responsive element-binding protein 3-like protein 3 [K09048]
* CREB3L4 (103298930): cyclic AMP-responsive element-binding protein 3-like protein 4 [K09048]
* ATF6B (103300452): cyclic AMP-dependent transcription factor ATF-6 beta [K09049]
* CDK5R1 (103291679): cyclin-dependent kinase 5 activator 1 [K11716]
* DLG4 (103296933): disks large homolog 4 isoform X1 [K11828]
* RGS9 (103293116): regulator of G-protein signaling 9 [K13765]
* PPP1R1B (103297138): protein phosphatase 1 regulatory subunit 1B [K15494]
* GPSM1 (103295983): G-protein signaling modulator 1 [K15839]
* PDYN (103285610): proenkephalin-B isoform X2 [K15840]

The pathway described above: Cocaine addiction - Eptesicus fuscus (big brown bat)
KEGG pathway efus05030
Class: Human Diseases > Substance dependence

Drug addiction is a chronic, relapsing disorder in which compulsive drug-seeking and drug-taking behavior persists despite serious negative consequences.There is strong evidence that the dopaminergic system that projects from the ventral tegmental area (VTA) of the midbrain to the nucleus accumbens (NAc), and to other forebrain sites, is the major substrate of reward and reinforcement for both natural rewards and addictive drugs. Cocaine binds strongly to the dopamine-reuptake transporter, preventing the reuptake of dopamine into the nerve terminal. Because of this blocking effect, dopamine remains at high concentrations in the synapse and continues to affect adjacent neurons, producing the characteristic cocaine "high." Activated D1 receptor activates the PKA signaling pathway, and this pathway plays a critical role in mediating the behavioral responses to cocaine administration. Cocaine-induced neuroadaptations, including dopamine depletion, may underlie craving and hedonic dysregulation.
